One subsystem of 16bestgem Ascophyllum nodosum MALE, a genome-scale metabolic model of Ascophyllum nodosum: 14 reactions and 27 genes.

1. RXN-21773
   a short-chain 2-methyl-branched fatty acid + coenzyme A + ATP -> a short-chain 2-methyl fatty acyl-CoA + diphosphate + AMP  (cytosol)
   Genes: (A_nodosum_M_contig2271_4_5 and A_nodosum_M_contig227_43_5) or (A_nodosum_M_contig4_71_2)

2. RXN-21774
   a short-chain 2-methyl fatty acyl-CoA + an oxidized electron-transfer flavoprotein + H+ -> a short-chain (2E)-2-methyl-2-enoyl-CoA + a reduced electron-transfer flavoprotein  (cytosol)
   Genes: A_nodosum_M_contig45_85_2

3. RXN-21779
   a short-chain (2E)-2-methyl-2-enoyl-CoA + H2O -> a short-chain (3S)-3-hydroxy-2-methylacyl-CoA  (cytosol)
   Genes: (A_nodosum_M_contig1156_9_4) or (A_nodosum_M_contig154_55_1) or (A_nodosum_M_contig305_1_4) or (A_nodosum_M_contig265_35_2) or (A_nodosum_M_contig192_53_1) or (A_nodosum_M_contig12_59_4) or (A_nodosum_M_contig1653_13_1) or (A_nodosum_M_contig260_58_2) or (A_nodosum_M_contig474_27_1) or (A_nodosum_M_contig7071_1_1)

4. RXN-21782
   a short-chain (3S)-3-hydroxy-2-methylacyl-CoA + NAD+ -> a short-chain 2-methyl-3-oxoacyl-CoA + NADH + H+  (cytosol)
   Genes: A_nodosum_M_contig711_18_2

5. RXN-21785
   a short-chain 2-methyl-3-oxoacyl-CoA + coenzyme A -> a short-chain 2-methyl fatty acyl-CoA + propanoyl-CoA  (cytosol)
   Genes: (A_nodosum_M_contig515_4_2) or (A_nodosum_M_contig809_7_2) or (A_nodosum_M_contig1156_9_4) or (A_nodosum_M_contig1058_44_2 and A_nodosum_M_contig4950_8_1) or (A_nodosum_M_contig305_1_4) or (A_nodosum_M_contig7071_1_1) or (A_nodosum_M_contig191_22_2)

6. RXN-21777
   a medium-chain 2-methyl-branched fatty acid + coenzyme A + ATP -> a medium-chain 2-methyl fatty acyl-CoA + AMP + diphosphate  (cytosol)
   Genes: (A_nodosum_M_contig4_71_2) or (A_nodosum_M_contig2271_4_5 and A_nodosum_M_contig227_43_5)

7. RXN-21775
   a medium-chain 2-methyl fatty acyl-CoA + an oxidized electron-transfer flavoprotein + H+ -> a medium-chain (2E)-2-methyl-2-enoyl-CoA + a reduced electron-transfer flavoprotein  (cytosol)
   Genes: (A_nodosum_M_contig141_30_1) or (A_nodosum_M_contig1190_15_1)

8. RXN-21780
   H2O + a medium-chain (2E)-2-methyl-2-enoyl-CoA -> a medium-chain (3S)-3-hydroxy-2-methylacyl-CoA  (cytosol)
   Genes: (A_nodosum_M_contig192_53_1) or (A_nodosum_M_contig12_59_4) or (A_nodosum_M_contig265_35_2) or (A_nodosum_M_contig305_1_4) or (A_nodosum_M_contig474_27_1) or (A_nodosum_M_contig1156_9_4) or (A_nodosum_M_contig154_55_1) or (A_nodosum_M_contig1653_13_1) or (A_nodosum_M_contig7071_1_1) or (A_nodosum_M_contig260_58_2)

9. 3-hydroxyacyl-CoA dehydrogenase
   a medium-chain (3S)-3-hydroxy-2-methylacyl-CoA + NAD+ -> a medium-chain 2-methyl-3-oxoacyl-CoA + NADH + H+  (cytosol)
   Genes: (A_nodosum_M_contig130_14_2) or (A_nodosum_M_contig305_1_4) or (A_nodosum_M_contig711_18_2) or (A_nodosum_M_contig1156_9_4) or (A_nodosum_M_contig354_29_1 and A_nodosum_M_contig55_37_1) or (A_nodosum_M_contig7071_1_1) or (A_nodosum_M_contig474_27_1) or (A_nodosum_M_contig12_59_4) or (A_nodosum_M_contig15_147_1) or (A_nodosum_M_contig760_22_1)

10. acetyl-CoA C-acyltransferase
   a medium-chain 2-methyl-3-oxoacyl-CoA + coenzyme A -> a medium-chain 2-methyl fatty acyl-CoA + propanoyl-CoA  (cytosol)
   Genes: (A_nodosum_M_contig515_4_2) or (A_nodosum_M_contig809_7_2) or (A_nodosum_M_contig1156_9_4) or (A_nodosum_M_contig1058_44_2 and A_nodosum_M_contig4950_8_1) or (A_nodosum_M_contig305_1_4) or (A_nodosum_M_contig7071_1_1) or (A_nodosum_M_contig191_22_2)

11. long-chain-acyl-CoA dehydrogenase
   a long-chain 2-methyl fatty acyl-CoA + an oxidized electron-transfer flavoprotein + H+ -> a long-chain (2E)-2-methyl-2-enoyl-CoA + a reduced electron-transfer flavoprotein  (cytosol)
   Genes: A_nodosum_M_contig141_30_1

12. RXN-21781
   a long-chain (2E)-2-methyl-2-enoyl-CoA + H2O -> a long-chain (3S)-3-hydroxy-2-methylacyl-CoA  (cytosol)
   Genes: (A_nodosum_M_contig192_53_1) or (A_nodosum_M_contig12_59_4) or (A_nodosum_M_contig265_35_2) or (A_nodosum_M_contig305_1_4) or (A_nodosum_M_contig474_27_1) or (A_nodosum_M_contig1156_9_4) or (A_nodosum_M_contig154_55_1) or (A_nodosum_M_contig1653_13_1) or (A_nodosum_M_contig7071_1_1) or (A_nodosum_M_contig260_58_2)

13. 3-hydroxyacyl-CoA dehydrogenase
   a long-chain (3S)-3-hydroxy-2-methylacyl-CoA + NAD+ -> a long-chain 2-methyl-3-oxoacyl-CoA + NADH + H+  (cytosol)
   Genes: (A_nodosum_M_contig1156_9_4) or (A_nodosum_M_contig130_14_2) or (A_nodosum_M_contig711_18_2) or (A_nodosum_M_contig305_1_4) or (A_nodosum_M_contig354_29_1 and A_nodosum_M_contig55_37_1) or (A_nodosum_M_contig7071_1_1) or (A_nodosum_M_contig474_27_1) or (A_nodosum_M_contig12_59_4) or (A_nodosum_M_contig15_147_1) or (A_nodosum_M_contig760_22_1)

14. RXN-21787
   a long-chain 2-methyl-3-oxoacyl-CoA + coenzyme A -> a long-chain 2-methyl fatty acyl-CoA + propanoyl-CoA  (cytosol)
   Genes: (A_nodosum_M_contig515_4_2) or (A_nodosum_M_contig305_1_4) or (A_nodosum_M_contig1156_9_4) or (A_nodosum_M_contig1058_44_2 and A_nodosum_M_contig4950_8_1) or (A_nodosum_M_contig809_7_2) or (A_nodosum_M_contig7071_1_1) or (A_nodosum_M_contig191_22_2)

Subsystem: 2-methyl-branched fatty acid beta-oxidation